thiamine salvage III

Organism: Cannabis sativa Purple Kush
Source: Csativa_pkCyc enzyme list, placed on PMN pathways by enzyme name (computationally predicted pathway/genome database)

Identifier: PWY-6898
Synonyms: thiamin salvage III
Pathway class: Thiamine Diphosphate Salvage
Evidence in the reference record: computational

Reactions in order:
1. thiamine + ATP => H+ + thiamine diphosphate + AMP (EC 2.7.6.2; THIAMIN-PYROPHOSPHOKINASE-RXN)
   enzyme: thiamine pyrophosphokinase, encoded by PK14201.1, PK07329.1, PK13467.1

Genes (3): PK14201.1, PK07329.1, PK13467.1
